Coenzyme metabolism > coenzyme A biosynthesis > pantothenate biosynthesis > pantoate:beta-alanine ligase
Trifolium pratense, MapMan bin assignment (PLAZA 5.0)

Identifier: 7.4.1.2
Parent bin: Coenzyme metabolism > coenzyme A biosynthesis > pantothenate biosynthesis

Genes assigned to this bin (1):
- TPR.G15281
